Organism: Tepidimonas taiwanensis LMG 22826, genome GCF_020162115.1 (Betaproteobacteria); 6 of 12 orthologous groups of one pathway present.

- MenH, 2-succinyl-6-hydroxy-2,4-cyclohexadiene-1-carboxylate synthase (COG0596; EC 4.2.99.20): LCC91_RS01965 (WP_143897500.1, 279 aa), LCC91_RS02035 (WP_043701359.1, 287 aa), LCC91_RS03965 (WP_143898635.1, 298 aa), LCC91_RS04425 (WP_082007632.1, 276 aa), LCC91_RS04470 (WP_143898123.1, 325 aa), LCC91_RS13510 (WP_201022735.1, 299 aa)
- MenE/FadK, O-succinylbenzoic acid-CoA ligase (COG0318; EC 6.2.1.26): LCC91_RS00740 (WP_143898484.1, 564 aa), LCC91_RS03995 (WP_043701743.1, 545 aa), LCC91_RS09090 (WP_143897962.1, 515 aa), LCC91_RS09310 (WP_143898431.1, 585 aa), LCC91_RS11820 (WP_043699443.1, 562 aa)
- FadM, 1,4-dihydroxy-2-naphthoyl-CoA hydrolase (COG0824; EC 3.1.2.28): LCC91_RS03060 (WP_224441003.1, 151 aa), LCC91_RS05275 (WP_058616361.1, 285 aa), LCC91_RS06945 (WP_043702239.1, 142 aa), LCC91_RS08630 (WP_052231352.1, 157 aa)
- MenA, 1,4-dihydroxy-2-naphthoate polyprenyltransferase (COG1575; EC 2.5.1.74): LCC91_RS00785 (WP_224440976.1, 316 aa)
- Add, 6-amino-6-deoxyfutalosine deaminase (COG1816; EC 3.5.4.40): LCC91_RS00185 (WP_052231696.1, 690 aa), LCC91_RS09445 (WP_224440908.1, 343 aa)
- MtnN, Futalosine hydrolase (COG0775; EC 3.2.2.26): LCC91_RS11815 (WP_043699445.1, 250 aa), LCC91_RS13220 (WP_043701154.1, 504 aa)
Not found in this genome: MenF (COG1169), MenD (COG1165), MenC (COG1441), MenB (COG0447), MqnA (COG1427), MqnD (COG2107)

Pathway or system: Menaquinone biosynthesis.
